A KEGG organism pathway
Organism: Marinobacter alkaliphilus (Prokaryotes > Bacteria > other Gammaproteobacteria > Marinobacter)
Genes are placed on KEGG's reference pathway by orthology. The organism may not use every step.

## Reaction sequence 1
Step 1: 5-Phospho-alpha-D-ribose 1-diphosphate + L-Glutamine => 5-Phosphoribosylamine. 5-Phosphoribosylamine + Diphosphate + L-Glutamate <=> L-Glutamine + 5-Phospho-alpha-D-ribose 1-diphosphate + H2O (R01072, EC 2.4.2.14). Catalysed by amidophosphoribosyltransferase: purF (PBN92_09625).
Step 2: 5-Phosphoribosylamine => 5'-Phosphoribosylglycinamide. ATP + 5-Phosphoribosylamine + Glycine <=> ADP + Orthophosphate + 5'-Phosphoribosylglycinamide (R04144, EC 6.3.4.13). Catalysed by phosphoribosylamine---glycine ligase: purD (PBN92_17450).
Step 3: 5'-Phosphoribosylglycinamide => 5'-Phosphoribosyl-N-formylglycinamide. 10-Formyltetrahydrofolate + 5'-Phosphoribosylglycinamide <=> Tetrahydrofolate + 5'-Phosphoribosyl-N-formylglycinamide (R04325, EC 2.1.2.2). Catalysed by phosphoribosylglycinamide formyltransferase 1: purN (PBN92_11910). Alternatively: Formate + ATP + 5'-Phosphoribosylglycinamide <=> ADP + Orthophosphate + 5'-Phosphoribosyl-N-formylglycinamide (R06974, EC 6.3.1.21). Catalysed by phosphoribosylglycinamide formyltransferase 2: purT (PBN92_12195).
Step 4: 5'-Phosphoribosyl-N-formylglycinamide => 2-(Formamido)-N1-(5'-phosphoribosyl)acetamidine. ATP + 5'-Phosphoribosyl-N-formylglycinamide + L-Glutamine + H2O <=> ADP + Orthophosphate + 2-(Formamido)-N1-(5'-phosphoribosyl)acetamidine + L-Glutamate (R04463, EC 6.3.5.3). Catalysed by phosphoribosylformylglycinamidine synthase: purL (PBN92_12225).
Step 5: 2-(Formamido)-N1-(5'-phosphoribosyl)acetamidine => Aminoimidazole ribotide. ATP + 2-(Formamido)-N1-(5'-phosphoribosyl)acetamidine <=> ADP + Orthophosphate + Aminoimidazole ribotide (R04208, EC 6.3.3.1). Catalysed by phosphoribosylformylglycinamidine cyclo-ligase: purM (PBN92_11905).
Step 6: Aminoimidazole ribotide => 5-Carboxyamino-1-(5-phospho-D-ribosyl)imidazole. ATP + Aminoimidazole ribotide + HCO3- <=> ADP + Orthophosphate + 5-Carboxyamino-1-(5-phospho-D-ribosyl)imidazole (R07404, EC 6.3.4.18). Catalysed by 5-(carboxyamino)imidazole ribonucleotide synthase: PBN92_06430.
Step 7: 5-Carboxyamino-1-(5-phospho-D-ribosyl)imidazole <=> 1-(5-Phospho-D-ribosyl)-5-amino-4-imidazolecarboxylate (R07405, EC 5.4.99.18). Catalysed by 5-(carboxyamino)imidazole ribonucleotide mutase: purE (PBN92_06435).
Step 8: 1-(5-Phospho-D-ribosyl)-5-amino-4-imidazolecarboxylate <=> 1-(5'-Phosphoribosyl)-5-amino-4-(N-succinocarboxamide)-imidazole. ATP + 1-(5-Phospho-D-ribosyl)-5-amino-4-imidazolecarboxylate + L-Aspartate <=> ADP + Orthophosphate + 1-(5'-Phosphoribosyl)-5-amino-4-(N-succinocarboxamide)-imidazole (R04591, EC 6.3.2.6). Catalysed by phosphoribosylaminoimidazole-succinocarboxamide synthase: PBN92_08940.
Step 9: 1-(5'-Phosphoribosyl)-5-amino-4-(N-succinocarboxamide)-imidazole <=> 1-(5'-Phosphoribosyl)-5-amino-4-imidazolecarboxamide. 1-(5'-Phosphoribosyl)-5-amino-4-(N-succinocarboxamide)-imidazole <=> Fumarate + 1-(5'-Phosphoribosyl)-5-amino-4-imidazolecarboxamide (R04559, EC 4.3.2.2). Catalysed by adenylosuccinate lyase: purB (PBN92_08620).
Step 10: 1-(5'-Phosphoribosyl)-5-amino-4-imidazolecarboxamide => 1-(5'-Phosphoribosyl)-5-formamido-4-imidazolecarboxamide. 10-Formyltetrahydrofolate + 1-(5'-Phosphoribosyl)-5-amino-4-imidazolecarboxamide <=> Tetrahydrofolate + 1-(5'-Phosphoribosyl)-5-formamido-4-imidazolecarboxamide (R04560, EC 2.1.2.3). Catalysed by phosphoribosylaminoimidazolecarboxamide formyltransferase / IMP cyclohydrolase: purH (PBN92_17445).
Step 11: 1-(5'-Phosphoribosyl)-5-formamido-4-imidazolecarboxamide <=> IMP. IMP + H2O <=> 1-(5'-Phosphoribosyl)-5-formamido-4-imidazolecarboxamide (R01127, EC 3.5.4.10). Catalysed by phosphoribosylaminoimidazolecarboxamide formyltransferase / IMP cyclohydrolase: purH.

## Reaction sequence 2
Step 1: IMP => Xanthosine 5'-phosphate. IMP + NAD+ + H2O <=> Xanthosine 5'-phosphate + NADH + H+ (R01130, EC 1.1.1.205). Catalysed by IMP dehydrogenase: guaB (PBN92_08805).
Step 2: Xanthosine 5'-phosphate => GMP. ATP + Xanthosine 5'-phosphate + Ammonia <=> AMP + Diphosphate + GMP (R01230, EC 6.3.5.2). Catalysed by GMP synthase (glutamine-hydrolysing): PBN92_05430, guaA (PBN92_08810). Alternatively: ATP + Xanthosine 5'-phosphate + L-Glutamine + H2O <=> AMP + Diphosphate + GMP + L-Glutamate (R01231, EC 6.3.5.2). Catalysed by GMP synthase (glutamine-hydrolysing): PBN92_05430, guaA.
Step 3: GMP <=> GDP. ATP + GMP <=> ADP + GDP (R00332, EC 2.7.4.8). Catalysed by guanylate kinase: gmk (PBN92_02665).
Step 4: GDP <=> GTP. ATP + GDP <=> ADP + GTP (R00330, EC 2.7.4.6). Catalysed by nucleoside-diphosphate kinase: ndk (PBN92_11000).

## Reaction sequence 3
Step 1: IMP => N6-(1,2-Dicarboxyethyl)-AMP. GTP + IMP + L-Aspartate <=> GDP + Orthophosphate + N6-(1,2-Dicarboxyethyl)-AMP (R01135, EC 6.3.4.4). Catalysed by adenylosuccinate synthase: PBN92_13830.
Step 2: N6-(1,2-Dicarboxyethyl)-AMP => AMP. N6-(1,2-Dicarboxyethyl)-AMP <=> Fumarate + AMP (R01083, EC 4.3.2.2). Catalysed by adenylosuccinate lyase: purB.
Step 3: AMP <=> ADP. ATP + AMP <=> 2 ADP (R00127, EC 2.7.4.3). Catalysed by adenylate kinase: adk (PBN92_05000).
Step 4: ADP <=> ATP. ATP + NDP <=> ADP + Nucleoside triphosphate (R00331, EC 2.7.4.6). Catalysed by nucleoside-diphosphate kinase: ndk.

## Reaction sequence 4
Step 1: ADP => dADP. dADP + Thioredoxin disulfide + H2O <=> Thioredoxin + ADP (R02017, EC 1.17.4.1). Catalysed by ribonucleoside-diphosphate reductase alpha chain: PBN92_11200, PBN92_19580; ribonucleoside-diphosphate reductase beta chain: PBN92_19575.
Step 2: dADP <=> dATP. ATP + dADP <=> ADP + dATP (R01137, EC 2.7.4.6). Catalysed by nucleoside-diphosphate kinase: ndk.
Step 3: New starting compound: GDP => dGDP. dGDP + Thioredoxin disulfide + H2O <=> GDP + Thioredoxin (R02019, EC 1.17.4.1). Catalysed by ribonucleoside-diphosphate reductase alpha chain: PBN92_11200, PBN92_19580; ribonucleoside-diphosphate reductase beta chain: PBN92_19575.
Step 4: dGDP <=> dGTP. ATP + dGDP <=> ADP + dGTP (R01857, EC 2.7.4.6). Catalysed by nucleoside-diphosphate kinase: ndk.
Step 5: New starting compound: CDP => dCDP. dCDP + Thioredoxin disulfide + H2O <=> Thioredoxin + CDP (R02024, EC 1.17.4.1). Catalysed by ribonucleoside-diphosphate reductase alpha chain: PBN92_11200, PBN92_19580; ribonucleoside-diphosphate reductase beta chain: PBN92_19575.
Step 6: dCDP => dCTP. ATP + dCDP <=> ADP + dCTP (R02326, EC 2.7.4.6). Catalysed by nucleoside-diphosphate kinase: ndk.
Step 7: New starting compound: UDP => dUDP. dUDP + Thioredoxin disulfide + H2O <=> Thioredoxin + UDP (R02018, EC 1.17.4.1). Catalysed by ribonucleoside-diphosphate reductase alpha chain: PBN92_11200, PBN92_19580; ribonucleoside-diphosphate reductase beta chain: PBN92_19575.
Step 8: dUDP => dUTP. ATP + dUDP <=> ADP + dUTP (R02331, EC 2.7.4.6). Catalysed by nucleoside-diphosphate kinase: ndk.

## Reaction sequence 5 (genes listed for only part of it)
Step 1: AMP => IMP. Reaction R00181. No gene is listed for this step.
Step 2: IMP => Inosine. IMP + H2O <=> Inosine + Orthophosphate (R01126, EC 3.1.3.5, 3.1.3.-). Catalysed by 5'/3'-nucleotidase: surE (PBN92_12005); 5'-nucleotidase / UDP-sugar diphosphatase: nadN (PBN92_01470); GMP/IMP 5'-nucleotidase: yrfG (PBN92_18965).
Step 3: From the substrate of step 1: AMP => Adenosine. AMP + H2O <=> Adenosine + Orthophosphate (R00183, EC 3.1.3.5). Catalysed by 5'/3'-nucleotidase: surE; 5'-nucleotidase / UDP-sugar diphosphatase: nadN.
Step 4: Adenosine => Inosine. Adenosine + H2O <=> Inosine + Ammonia (R01560, EC 3.5.4.4). Catalysed by purine-nucleoside/S-methyl-5'-thioadenosine phosphorylase / adenosine deaminase: pgeF (PBN92_03925).
Step 5: Inosine <=> Hypoxanthine. Inosine + Orthophosphate <=> Hypoxanthine + alpha-D-Ribose 1-phosphate (R01863, EC 2.4.2.1). Catalysed by purine-nucleoside/S-methyl-5'-thioadenosine phosphorylase / adenosine deaminase: pgeF; purine/pyrimidine-nucleoside phosphorylase: PBN92_13380.
Step 6: Hypoxanthine => Xanthine. Reaction R01768 or R01769. No gene is listed for this step.
Step 7: Xanthine => Urate. Reaction R02103 or R02107. No gene is listed for this step.

## Reaction sequence 6 (genes listed for only part of it)
Step 1: GMP => Guanosine. GMP + H2O <=> Guanosine + Orthophosphate (R01227, EC 3.1.3.5, 3.1.3.-). Catalysed by 5'/3'-nucleotidase: surE; 5'-nucleotidase / UDP-sugar diphosphatase: nadN; GMP/IMP 5'-nucleotidase: yrfG.
Step 2: Guanosine <=> Guanine. Guanosine + Orthophosphate <=> Guanine + alpha-D-Ribose 1-phosphate (R02147, EC 2.4.2.1). Catalysed by purine-nucleoside/S-methyl-5'-thioadenosine phosphorylase / adenosine deaminase: pgeF; purine/pyrimidine-nucleoside phosphorylase: PBN92_13380.
Step 3: Guanine => Xanthine. Reaction R01676. No gene is listed for this step.
Step 4: Xanthine => Urate. Reaction R02103 or R02107. No gene is listed for this step.

## Further reactions
D-Ribose 5-phosphate => 5-Phospho-alpha-D-ribose 1-diphosphate. ATP + D-Ribose 5-phosphate <=> AMP + 5-Phospho-alpha-D-ribose 1-diphosphate (R01049, EC 2.7.6.1). Catalysed by ribose-phosphate pyrophosphokinase: PBN92_04520.
1-(5'-Phosphoribosyl)-5-amino-4-imidazolecarboxamide <=> 5-Amino-4-imidazolecarboxyamide. 1-(5'-Phosphoribosyl)-5-amino-4-imidazolecarboxamide + Diphosphate <=> 5-Amino-4-imidazolecarboxyamide + 5-Phospho-alpha-D-ribose 1-diphosphate (R04378, EC 2.4.2.7). Catalysed by adenine phosphoribosyltransferase: PBN92_14075.
AMP => Adenine. AMP + H2O <=> Adenine + D-Ribose 5-phosphate (R00182, EC 3.2.2.4). Catalysed by pyrimidine/purine-5'-nucleotide nucleosidase: ppnN (PBN92_18475).
Hypoxanthine => IMP. IMP + Diphosphate <=> Hypoxanthine + 5-Phospho-alpha-D-ribose 1-diphosphate (R01132, EC 2.4.2.8). Catalysed by hypoxanthine phosphoribosyltransferase: PBN92_18185.
dAMP <=> dADP. ATP + dAMP <=> ADP + dADP (R01547, EC 2.7.4.3). Catalysed by adenylate kinase: adk.
dAMP <=> Deoxyadenosine. dAMP + H2O <=> Deoxyadenosine + Orthophosphate (R02088, EC 3.1.3.5, 3.1.3.89). Catalysed by 5'/3'-nucleotidase: surE; 5'-deoxynucleotidase: yfbR (PBN92_00740); 5'-nucleotidase / UDP-sugar diphosphatase: nadN.
AMP <=> Adenine. AMP + Diphosphate <=> Adenine + 5-Phospho-alpha-D-ribose 1-diphosphate (R00190, EC 2.4.2.7). Catalysed by adenine phosphoribosyltransferase: PBN92_14075.
Adenosine <=> Adenine. Adenosine + Orthophosphate <=> Adenine + alpha-D-Ribose 1-phosphate (R01561, EC 2.4.2.1). Catalysed by purine-nucleoside/S-methyl-5'-thioadenosine phosphorylase / adenosine deaminase: pgeF; purine/pyrimidine-nucleoside phosphorylase: PBN92_13380.
Xanthine => Xanthosine 5'-phosphate. Xanthosine 5'-phosphate + Diphosphate <=> Xanthine + 5-Phospho-alpha-D-ribose 1-diphosphate (R02142, EC 2.4.2.8). Catalysed by hypoxanthine phosphoribosyltransferase: PBN92_18185.
Xanthosine 5'-phosphate => Xanthosine. Xanthosine 5'-phosphate + H2O <=> Xanthosine + Orthophosphate (R02719, EC 3.1.3.5). Catalysed by 5'/3'-nucleotidase: surE; 5'-nucleotidase / UDP-sugar diphosphatase: nadN.
Xanthosine <=> Xanthine. Xanthosine + Orthophosphate <=> Xanthine + alpha-D-Ribose 1-phosphate (R02297, EC 2.4.2.1). Catalysed by purine/pyrimidine-nucleoside phosphorylase: PBN92_13380.
P1,P4-Bis(5'-adenosyl)tetraphosphate => ADP. P1,P4-Bis(5'-adenosyl)tetraphosphate + H2O <=> 2 ADP (R00125, EC 3.6.1.41). Catalysed by bis(5'-nucleosyl)-tetraphosphatase (symmetrical): PBN92_17755.
ATP => AMP. ATP + H2O <=> AMP + Diphosphate (R00087, EC 3.6.1.9). Catalysed by nucleoside triphosphate diphosphatase: mazG (PBN92_04975).
ATP => 3',5'-Cyclic AMP. ATP <=> 3',5'-Cyclic AMP + Diphosphate (R00089, EC 4.6.1.1). Catalysed by adenylate cyclase: PBN92_11120; adenylate cyclase, class 1: PBN92_02375.
3',5'-Cyclic AMP => AMP. 3',5'-Cyclic AMP + H2O <=> AMP (R00191, EC 3.1.4.53). Catalysed by 3',5'-cyclic-AMP phosphodiesterase: cpdA (PBN92_03580).
Guanine => GMP. GMP + Diphosphate <=> Guanine + 5-Phospho-alpha-D-ribose 1-diphosphate (R01229, EC 2.4.2.8). Catalysed by hypoxanthine phosphoribosyltransferase: PBN92_18185.
dGTP => dGMP. dGTP + H2O <=> dGMP + Diphosphate (R01855, EC 3.6.1.-). Catalysed by XTP/dITP diphosphohydrolase: rdgB (PBN92_02555).
dGMP <=> Deoxyguanosine. dGMP + H2O <=> Deoxyguanosine + Orthophosphate (R01968, EC 3.1.3.5, 3.1.3.89). Catalysed by 5'/3'-nucleotidase: surE; 5'-deoxynucleotidase: yfbR; 5'-nucleotidase / UDP-sugar diphosphatase: nadN.
dGMP <=> dGDP. ATP + dGMP <=> ADP + dGDP (R02090, EC 2.7.4.8). Catalysed by guanylate kinase: gmk.
N6-Succino-2-amino-2'-deoxyadenylate => dZMP. N6-Succino-2-amino-2'-deoxyadenylate <=> dZMP + Fumarate (R12851, EC 4.3.2.2). Catalysed by adenylosuccinate lyase: purB.
dZMP => dZDP. dZMP + ATP <=> dZDP + ADP (R12852, EC 2.7.4.8). Catalysed by guanylate kinase: gmk.
dZDP => dZTP. dZDP + ATP <=> dZTP + ADP (R12853, EC 2.7.4.6). Catalysed by nucleoside-diphosphate kinase: ndk.
GTP => GMP. GTP + H2O <=> GMP + Diphosphate (R00426, EC 3.6.1.9). Catalysed by nucleoside triphosphate diphosphatase: mazG.
GTP => Guanosine 3'-diphosphate 5'-triphosphate. ATP + GTP <=> AMP + Guanosine 3'-diphosphate 5'-triphosphate (R00429, EC 2.7.6.5). Catalysed by GTP pyrophosphokinase: relA (PBN92_04970); GTP diphosphokinase / guanosine-3',5'-bis(diphosphate) 3'-diphosphatase: PBN92_02675.
Guanosine 3'-diphosphate 5'-triphosphate <=> Guanosine 3',5'-bis(diphosphate). Guanosine 3'-diphosphate 5'-triphosphate + H2O <=> Guanosine 3',5'-bis(diphosphate) + Orthophosphate (R03409, EC 3.6.1.11, 3.6.1.40). Catalysed by exopolyphosphatase / guanosine-5'-triphosphate,3'-diphosphate pyrophosphatase: ppx (PBN92_02280).
Guanosine 3',5'-bis(diphosphate) <=> GDP. Guanosine 3',5'-bis(diphosphate) + H2O <=> GDP + Diphosphate (R00336, EC 3.1.7.2). Catalysed by GTP diphosphokinase / guanosine-3',5'-bis(diphosphate) 3'-diphosphatase: PBN92_02675.
GTP => 3',5'-Cyclic GMP. GTP <=> 3',5'-Cyclic GMP + Diphosphate (R00434, EC 4.6.1.1). Catalysed by adenylate cyclase: PBN92_11120; adenylate cyclase, class 1: PBN92_02375.
IDP <=> ITP. ATP + IDP <=> ADP + ITP (R00722, EC 2.7.4.6). Catalysed by nucleoside-diphosphate kinase: ndk.
ITP => IMP. ITP + H2O <=> IMP + Diphosphate (R00720, EC 3.6.1.66). Catalysed by XTP/dITP diphosphohydrolase: rdgB; nucleoside triphosphate diphosphatase: mazG.
ADP-ribose => D-Ribose 5-phosphate. ADP-ribose + H2O <=> AMP + D-Ribose 5-phosphate (R01054, EC 3.6.1.13, 3.6.1.-). Catalysed by ADP-ribose diphosphatase: PBN92_03570.
alpha-D-Ribose 1-phosphate <=> D-Ribose 5-phosphate (R01057, EC 5.4.2.2). Catalysed by phosphomannomutase / phosphoglucomutase: PBN92_18030.
XTP => Xanthosine 5'-phosphate. XTP + H2O <=> Xanthosine 5'-phosphate + Diphosphate (R02720, EC 3.6.1.66). Catalysed by XTP/dITP diphosphohydrolase: rdgB.
dIDP <=> dITP. ATP + dIDP <=> ADP + dITP (R03530, EC 2.7.4.6). Catalysed by nucleoside-diphosphate kinase: ndk.
dITP => 2'-Deoxyinosine 5'-phosphate. dITP + H2O <=> 2'-Deoxyinosine 5'-phosphate + Diphosphate (R03531, EC 3.6.1.66). Catalysed by XTP/dITP diphosphohydrolase: rdgB.
3'-AMP => Adenosine. 3'-AMP + H2O <=> Adenosine + Orthophosphate (R01562, EC 3.1.3.6). Catalysed by 5'/3'-nucleotidase: surE.
Guanosine 3'-phosphate => Guanosine. Guanosine 3'-phosphate + H2O <=> Guanosine + Orthophosphate (R02148, EC 3.1.3.6). Catalysed by 5'/3'-nucleotidase: surE.
Sulfate => Adenylyl sulfate. ATP + Sulfate <=> Diphosphate + Adenylyl sulfate (R00529, EC 2.7.7.4). Catalysed by sulfate adenylyltransferase subunit 1: cysN (PBN92_13685); sulfate adenylyltransferase subunit 2: cysD (PBN92_13680).

The pathway described above: Purine metabolism - Marinobacter alkaliphilus
KEGG pathway mall00230
Class: Metabolism > Nucleotide metabolism

## Modules complete in this genome
De novo purine biosynthesis, PRPP + glutamine => IMP (M00048)
Adenine ribonucleotide biosynthesis, IMP => ADP,ATP (M00049)
Guanine ribonucleotide biosynthesis, IMP => GDP,GTP (M00050)
Deoxyribonucleotide biosynthesis, ADP/GDP/CDP/UDP => dATP/dGTP/dCTP/dUTP (M00053)
PRPP biosynthesis, ribose-5P => PRPP (M00005)
